D-alanine biosynthesis in Anaeromyxobacter diazotrophicus

Class: Amino-acid biosynthesis. Proteins placed by automatic annotation (unreviewed entries).

Sub-pathway: D-alanine from L-alanine
Step 1 of 1: alanine racemase (EC 5.1.1.1). Genes: AMYX_21220 (A0A7I9VLV7)
  L-alanine = D-alanine [RHEA:20249]
